1-deoxy-D-xylulose 5-phosphate biosynthesis in Vibrio algicola

Class: Metabolic intermediate biosynthesis. Proteins placed by automatic annotation (unreviewed entries).

Sub-pathway: 1-deoxy-D-xylulose 5-phosphate from D-glyceraldehyde 3-phosphate and pyruvate
Step 1 of 1: 1-deoxy-D-xylulose-5-phosphate synthase (EC 2.2.1.7). Genes: dxs (GFB47_02800, A0A5Q0TCR2)
  D-glyceraldehyde 3-phosphate + pyruvate + H(+) = 1-deoxy-D-xylulose 5-phosphate + CO2 [RHEA:12605]
